Reactions with no subsystem in cyanobacterium UCYN-A (part 1 of 3)
Subsystem of Path2Models BMID000000141476, a genome-scale metabolic model of cyanobacterium UCYN-A. It holds 449 reactions and 192 genes.

1. squalene synthase, EC 2.5.1.21
   H(+) + 2 Farnesyl diphosphate + NADPH <-> 2 diphosphate(3-) + squalene + NADP(+)  (intracellular)
   Genes: UCYN_07200

2. MNXR64080_i, EC 1.1.1.100
   H(+) + a cis-delta5-3-oxo-C24:1-[acp] + NADPH <-> a cis-delta5-3-hydroxyC24:1-[acp] + NADP(+)  (intracellular)
   Genes: MetaCyc_GI71_791_MONOMER

3. MNXR23932_i, EC 1.1.1.100
   H(+) + a 3-oxo-stearoyl-[acp] + NADPH <-> a (R)-3-hydroxystearoyl-[acp] + NADP(+)  (intracellular)
   Genes: MetaCyc_GI71_791_MONOMER

4. MNXR23933_i, EC 4.2.1.59
   a trans-octadec-2-enoyl-[acp] + H2O <-> a (R)-3-hydroxystearoyl-[acp]  (intracellular)

5. MNXR64017_i, EC 1.1.1.100
   H(+) + a cis,cis-delta15,33-3-oxo-C52:2-[acp] + NADPH <-> a cis,cis-delta15,33-3-hydroxy C52:2-[acp] + NADP(+)  (intracellular)
   Genes: MetaCyc_GI71_791_MONOMER

6. MNXR64024_i, EC 1.1.1.100
   H(+) + a cis,cis-delta5,23-3-oxo-C42:2-[acp] + NADPH <-> a cis,cis-delta5,23-3-hydroxyC42:2-[acp] + NADP(+)  (intracellular)
   Genes: MetaCyc_GI71_791_MONOMER

7. MNXR23894_i
   H(+) + a cis-vaccen-2-enoyl-[acp] + NADPH <-> a cis-vaccenoyl-[acp] + NADP(+)  (intracellular)

8. MNXR37890_i, EC 3.1.2.14
   H(+) + cis-vaccenate + holo-[acyl-carrier protein] <-> a cis-vaccenoyl-[acp] + H2O  (intracellular)

9. MNXR24442_i, EC 1.1.1.100
   NADPH + a 3-oxo-behenoyl-[acp] <-> NADP(+) + a (R)-3-hydroxybehenoyl-[acp]  (intracellular)
   Genes: MetaCyc_GI71_791_MONOMER

10. MNXR24505_i, EC 4.2.1.-
   H2O + a trans-docos-2-enoyl-[acp] <-> a (R)-3-hydroxybehenoyl-[acp]  (intracellular)

11. MNXR19616_i, EC 1.1.1.100
   H(+) + NADPH + a 3-oxoacyl-[acp] <-> NADP(+) + a (3R)-3-hydroxyacyl-[acyl-carrier protein]  (intracellular)
   Genes: MetaCyc_GI71_791_MONOMER

12. MNXR19611_i, EC 4.2.1.59
   H2O + a trans-2-enoyl-[acyl-carrier protein] <-> a (3R)-3-hydroxyacyl-[acyl-carrier protein]  (intracellular)
   Genes: MetaCyc_GI71_1046_MONOMER

13. MNXR21510_i, EC 1.1.1.100
   H(+) + a 3-oxo-pimelyl-[acp] methyl ester + NADPH <-> a 3R-hydroxypimelyl-[acp] methyl ester + NADP(+)  (intracellular)

14. MNXR64040_i, EC 1.1.1.100
   H(+) + a cis,cis-delta7,19-3-oxo-C38:2-[acp] + NADPH <-> a cis,cis-delta7,19-3-hydroxyC38:2-[acp] + NADP(+)  (intracellular)
   Genes: MetaCyc_GI71_791_MONOMER

15. MNXR64074_i, EC 1.1.1.100
   H(+) + a cis,cis-delta21,39-3-oxo-C58:2-[acp] + NADPH <-> a cis,cis-delta21,39-3-hydroxyC58:2-[acp] + NADP(+)  (intracellular)
   Genes: MetaCyc_GI71_791_MONOMER

16. MNXR64085_i, EC 1.1.1.100
   H(+) + a cis,cis-delta11,29-3-oxo-C48:2-[acp] + NADPH <-> a cis,cis-delta11,29-3-hydroxy C48:2-[acp] + NADP(+)  (intracellular)
   Genes: MetaCyc_GI71_791_MONOMER

17. MNXR64091_i, EC 1.1.1.100
   H(+) + a cis,cis-delta19,31-3-oxo-C50:2-[acp] + NADPH <-> a cis,cis-delta19,31-3-hydroxyC50:2-[acp] + NADP(+)  (intracellular)
   Genes: MetaCyc_GI71_791_MONOMER

18. MNXR20965_i, EC 1.1.1.100
   H(+) + a 3-oxo-cis-Δ7-tetradecenoyl-[acp] + NADPH <-> a 3R-hydroxy cis Δ7-tetradecenoyl-[acp] + NADP(+)  (intracellular)
   Genes: MetaCyc_GI71_791_MONOMER

19. MNXR20966_i, EC 4.2.1.59
   a 3R-hydroxy cis Δ7-tetradecenoyl-[acp] <-> a trans-Δ3-cis-Δ7-tetradecenoyl-[acp] + H2O  (intracellular)

20. MNXR20967_i, EC 1.3.1.10
   H(+) + a trans-Δ3-cis-Δ7-tetradecenoyl-[acp] + NADPH <-> a cis-Δ7-tetradecenoyl-[acp] + NADP(+)  (intracellular)

21. MNXR37316_i, EC 2.3.1.41
   a 3-oxo-cis-Δ9-hexadecenoyl-[acp] + CO(2) + holo-[acyl-carrier protein] <-> a cis-Δ7-tetradecenoyl-[acp] + a malonyl-[acp]  (intracellular)
   Genes: MetaCyc_GI71_106_MONOMER

22. MNXR37790_i
   a 3-oxo-petroslinoyl-[acp] + CO(2) + holo-[acyl-carrier protein] <-> a Δ4-hexadecenoyl-[acp] + a malonyl-[acp]  (intracellular)

23. MNXR36778_i, EC 2.3.1.179
   a 3-oxo-cis-vaccenoyl-[acp] + CO(2) + holo-[acyl-carrier protein] <-> a palmitoleoyl-[acp] + a malonyl-[acp]  (intracellular)

24. MNXR37888_i, EC 3.1.2.14
   H2O + a palmitoleoyl-[acp] <-> H(+) + holo-[acyl-carrier protein] + palmitoleate  (intracellular)

25. MNXR38093_i, EC 2.3.1.191
   H(+) + UDP-2,3-bis(3-hydroxytetradecanoyl)-D-glucosamine(2-) + holo-[acyl-carrier protein] <-> UDP-3-O-[(3R)-3-hydroxytetradecanoyl]-D-glucosamine(1-) + an (3R)-3-hydroxymyristoyl-[acp]  (intracellular)
   Genes: MetaCyc_GI71_391_MONOMER

26. MNXR23878_i, EC 1.1.1.100
   H(+) + NADPH + a 3-oxo-myristoyl-[acp] <-> NADP(+) + an (3R)-3-hydroxymyristoyl-[acp]  (intracellular)

27. MNXR38095_i, EC 2.3.1.129
   UDP-N-acetyl-alpha-D-glucosamine(2-) + an (3R)-3-hydroxymyristoyl-[acp] <-> UDP-3-O-[(3R)-3-hydroxytetradecanoyl]-N-acetyl-alpha-D-glucosamine + holo-[acyl-carrier protein]  (intracellular)
   Genes: MetaCyc_GI71_115_MONOMER

28. MNXR63780_i
   phosphate + acyl-[acyl-carrier protein] <-> acyl monophosphate + holo-[acyl-carrier protein]  (intracellular)

29. MNXR37894_i, EC 2.3.1.-
   1-acyl-sn-glycerol 3-phosphate + phosphate <-> acyl monophosphate + sn-glycerol 3-phosphate(2-)  (intracellular)
   Genes: MetaCyc_GI71_339_MONOMER

30. MNXR63856_i
   sn-glycerol 1-phosphate(2-) + a diacylglycerol prolipoprotein <-> a prolipoprotein + sn-glycerol 3-phosphate(2-)  (intracellular)
   Genes: MetaCyc_GI71_223_MONOMER

31. MNXR61799_i, EC 3.4.23.36
   a prolipoprotein + H2O <-> a cleaved lipoprotein signal peptide + lipoprotein  (intracellular)
   Genes: MetaCyc_GI71_668_MONOMER

32. MNXR63863_i, EC 3.4.21.-
   a peptide <-> a cleaved lipoprotein signal peptide + H2O  (intracellular)
   Genes: MetaCyc_GI71_1090_MONOMER

33. ADP-glucose:sn-glycerol-3-phosphate 2-b-D-glucosyltransferase, EC 2.4.1.213
   H(+) + 2-O-(beta-D-glucosyl)-sn-glycerol 3-phosphate(2-) + ADP <-> ADP-D-glucose + sn-glycerol 3-phosphate(2-)  (intracellular)
   Genes: MetaCyc_GI71_442_MONOMER

34. MNXR61972_i, EC 2.4.1.21
   ADP + alpha-D-glucose <-> ADP-D-glucose + alpha-D-glucose  (intracellular)

35. MNXR39720_i, EC 3.2.1.20
   H2O + alpha-maltotriose <-> beta-maltose + alpha-D-glucose  (intracellular)

36. MNXR39730_i, EC 2.4.1.25
   beta-D-glucose + alpha-maltotetraose <-> alpha-maltotriose + beta-maltose  (intracellular)

37. MNXR39737_i, EC 2.4.1.1
   alpha-maltotriose + alpha-D-glucose 1-phosphate(2-) <-> alpha-maltotetraose + phosphate  (intracellular)

38. MNXR63884_i, EC 3.2.1.33
   H2O + limit dextrin <-> alpha-maltotetraose + a debranched limit dextrin  (intracellular)

39. MNXR63373_i, EC 2.4.1.18
   alpha-D-glucose <-> starch  (intracellular)

40. MNXR37884_i, EC 2.3.1.41
   CO(2) + a 3-oxo-myristoyl-[acp] + holo-[acyl-carrier protein] <-> a dodecanoyl-[acp] + a malonyl-[acp]  (intracellular)
   Genes: MetaCyc_GI71_106_MONOMER

41. MNXR37881_i, EC 2.3.1.41
   CO(2) + a 3-oxo-octanoyl-[acp] + holo-[acyl-carrier protein] <-> a malonyl-[acp] + a hexanoyl-[acp]  (intracellular)
   Genes: MetaCyc_GI71_106_MONOMER

42. MNXR24531_i, EC 2.3.1.41
   CoA + CO(2) + a 3-oxo-behenoyl-[acp] <-> icosanoyl-CoA(4-) + a malonyl-[acp]  (intracellular)
   Genes: MetaCyc_GI71_1139_MONOMER or MetaCyc_GI71_106_MONOMER

43. MNXR37882_i, EC 2.3.1.41
   CO(2) + a 3-oxo-decanoyl-[acp] + holo-[acyl-carrier protein] <-> an octanoyl-[acp] + a malonyl-[acp]  (intracellular)
   Genes: MetaCyc_GI71_106_MONOMER

44. MNXR63794_i, EC 2.3.1.41
   H(+) + an octanoyl-[acp] + malonyl-CoA <-> CoA + CO(2) + a 3-oxo-decanoyl-[acp]  (intracellular)
   Genes: MetaCyc_GI71_106_MONOMER

45. MNXR23871_i, EC 1.1.1.100
   H(+) + NADPH + a 3-oxo-decanoyl-[acp] <-> NADP(+) + an (R)-3-hydroxydecanoyl-[acp]  (intracellular)

46. MNXR20342_i, EC 4.2.1.59
   H2O + a trans-Δ2-decenoyl-[acp] <-> an (R)-3-hydroxydecanoyl-[acp]  (intracellular)

47. MNXR23892_i, EC 1.1.1.100
   H(+) + a 3-oxo-cis-vaccenoyl-[acp] + NADPH <-> a (R)-3-hydroxy-cis-vaccenoyl-[acp] + NADP(+)  (intracellular)

48. MNXR23893_i, EC 4.2.1.59
   a (R)-3-hydroxy-cis-vaccenoyl-[acp] <-> a cis-vaccen-2-enoyl-[acp] + H2O  (intracellular)

49. MNXR64031_i, EC 1.1.1.100
   H(+) + a cis,cis-delta13,25-3-oxo-C44:2-[acp] + NADPH <-> a cis,cis-delta13,25-3-hydroxyC44:2-[acp] + NADP(+)  (intracellular)
   Genes: MetaCyc_GI71_791_MONOMER

50. MNXR64012_i, EC 1.1.1.100
   H(+) + a cis-delta19-3-oxo-C38:1-[acp] + NADPH <-> a cis-delta19-3-hydroxyC38:1-[acp] + NADP(+)  (intracellular)

51. MNXR64043_i, EC 1.1.1.100
   H(+) + a cis-delta21-3-oxo-C40:1-[acp] + NADPH <-> a cis-delta21-3-hydroxyC40:1-[acp] + NADP(+)  (intracellular)

52. MNXR23882_i, EC 1.1.1.100
   H(+) + NADPH + a 3-oxo-palmitoyl-[acp] <-> an (R)-3-hydroxypalmitoyl-[acp] + NADP(+)  (intracellular)

53. MNXR20008_i, EC 4.2.1.59
   H2O + a trans hexadecenoyl-[acp] <-> an (R)-3-hydroxypalmitoyl-[acp]  (intracellular)

54. MNXR64021_i, EC 1.1.1.100
   H(+) + a cis-delta11-3-oxo-C30:1-[acp] + NADPH <-> a cis-delta11-3-hydroxyC30:1-[acp] + NADP(+)  (intracellular)

55. MNXR64035_i, EC 1.1.1.100
   H(+) + a cis-delta9-3-oxo-C28:1-[acp] + NADPH <-> a cis-delta9-3-hydroxyC28:1-[acp] + NADP(+)  (intracellular)

56. MNXR64079_i, EC 1.1.1.100
   H(+) + a cis,cis-delta17,29-3-oxo-C48:2-[acp] + NADPH <-> a cis,cis-delta17,29-3-hydroxyC48:2-[acp] + NADP(+)  (intracellular)
   Genes: MetaCyc_GI71_791_MONOMER

57. MNXR21506_i, EC 1.1.1.100
   H(+) + a 3-oxo-glutaryl-[acp] methyl ester + NADPH <-> a 3R-hydroxyglutaryl-[acp] methyl ester + NADP(+)  (intracellular)

58. MNXR23888_i, EC 1.1.1.100
   H(+) + a 3-oxo-petroslinoyl-[acp] + NADPH <-> a (R)-3-hydroxypetroselinoyl-[acp] + NADP(+)  (intracellular)

59. MNXR23889_i, EC 4.2.1.-
   a petrosel-2-enoyl-[acp] + H2O <-> a (R)-3-hydroxypetroselinoyl-[acp]  (intracellular)

60. MNXR64039_i, EC 1.1.1.100
   H(+) + a cis-delta13-3-oxo-C32:1-[acp] + NADPH <-> a cis-delta13-3-hydroxyC32:1-[acp] + NADP(+)  (intracellular)

61. MNXR64051_i, EC 1.1.1.100
   H(+) + a cis-delta15-3-oxo-C34:1-[acp] + NADPH <-> a cis-delta15-3-hydroxyC34:1-[acp] + NADP(+)  (intracellular)

62. MNXR64059_i, EC 1.1.1.100
   H(+) + a cis,cis-delta19,37-3-oxo-C56:2-[acp] + NADPH <-> a cis,cis-delta19,37-3-hydroxy-C56:2-[acp] + NADP(+)  (intracellular)
   Genes: MetaCyc_GI71_791_MONOMER

63. MNXR64065_i, EC 1.1.1.100
   H(+) + a cis,cis-delta15,27-3-oxo-C46:2-[acp] + NADPH <-> a cis,cis-delta15,27-3-hydroxyC46:2-[acp] + NADP(+)  (intracellular)
   Genes: MetaCyc_GI71_791_MONOMER

64. MNXR64073_i, EC 1.1.1.100
   H(+) + a cis,cis-delta9,27-3-oxo-C46:2-[acp] + NADPH <-> a cis,cis-delta9,27-3-hydroxyC46:2-[acp] + NADP(+)  (intracellular)
   Genes: MetaCyc_GI71_791_MONOMER

65. MNXR32099_i, EC 1.3.1.54
   H(+) + NADPH + precorrin-6A <-> NADP(+) + precorrin-6B  (intracellular)
   Genes: MetaCyc_GI71_1234_MONOMER

66. MNXR64052_i, EC 1.1.1.100
   H(+) + a cis-delta7-3-oxo-C26:1-[acp] + NADPH <-> a cis-delta7-3-hydroxyC26:1-[acp] + NADP(+)  (intracellular)

67. MNXR24130_i, EC 1.1.1.100
   H(+) + a 3-oxo-cis-Δ5-dodecenoyl-[acp] + NADPH <-> a 3R-hydroxy cis Δ5-dodecenoyl-[acp] + NADP(+)  (intracellular)
   Genes: MetaCyc_GI71_791_MONOMER

68. MNXR24131_i, EC 4.2.1.59
   a trans-Δ3-cis-Δ5-dodecenoyl-[acp] + H2O <-> a 3R-hydroxy cis Δ5-dodecenoyl-[acp]  (intracellular)

69. MNXR64011_i, EC 1.1.1.100
   H(+) + a cis,cis-delta13,31-3-oxo-C50:2-[acp] + NADPH <-> a cis,cis-delta13,31-3-hydroxy C50:2-[acp] + NADP(+)  (intracellular)
   Genes: MetaCyc_GI71_791_MONOMER

70. MNXR23868_i, EC 1.1.1.100
   H(+) + NADPH + a 3-oxo-octanoyl-[acp] <-> a (R)-3-hydroxyoctanoyl-[acp] + NADP(+)  (intracellular)

71. MNXR20007_i, EC 4.2.1.59
   H2O + a trans oct-2-enoyl-[acp] <-> a (R)-3-hydroxyoctanoyl-[acp]  (intracellular)

72. MNXR64037_i, EC 1.1.1.100
   H(+) + a cis,cis-delta9,21-3-oxo-C40:2-[acp] + NADPH <-> a cis,cis-delta9,21-3-hydroxyC40:2-[acp] + NADP(+)  (intracellular)
   Genes: MetaCyc_GI71_791_MONOMER

73. RXN-14014
   (4S)-4-hydroxy-2,3,4,5-tetrahydro-(2S)-dipicolinate + NADPH + H(+) <-> (S)-2,3,4,5-tetrahydrodipicolinate(2-) + NADP(+) + H2O  (intracellular)
   Genes: MetaCyc_GI71_1230_MONOMER

74. MNXR20331_i, EC 1.3.1.10
   H(+) + a trans-2-enoyl-[acyl-carrier protein] + NADPH <-> NADP(+) + a 2,3,4-saturated fatty acyl-[acp]  (intracellular)

75. MNXR36837_i, EC 2.3.1.41
   CO(2) + a 3-oxoacyl-[acp] + holo-[acyl-carrier protein] <-> a 2,3,4-saturated fatty acyl-[acp] + a malonyl-[acp]  (intracellular)
   Genes: MetaCyc_GI71_1139_MONOMER or MetaCyc_GI71_106_MONOMER

76. MNXR63931_i, EC 2.3.1.51
   a 1,2-diacylglycerol-3-phosphate + holo-[acyl-carrier protein] <-> 1-acyl-sn-glycerol 3-phosphate + a 2,3,4-saturated fatty acyl-[acp]  (intracellular)

77. acyl-ACP:1-acyl-sn-glycerol-3-phosphate 2-O-acyltransferase, EC 2.3.1.51
   a 1,2-diacylglycerol-3-phosphate + holo-[acyl-carrier protein] <-> 1-acyl-sn-glycerol 3-phosphate + acyl-[acyl-carrier protein]  (intracellular)
   Genes: MetaCyc_GI71_572_MONOMER or MetaCyc_GI71_912_MONOMER

78. MNXR61508_i, EC 2.3.1.41
   CO(2) + a 3-oxoacyl-[acp] + holo-[acyl-carrier protein] <-> a malonyl-[acp] + acyl-[acyl-carrier protein]  (intracellular)
   Genes: MetaCyc_GI71_106_MONOMER

79. MNXR37883_i, EC 2.3.1.41
   CO(2) + a 3-oxo-dodecanoyl-[acp] + holo-[acyl-carrier protein] <-> a decanoyl-[acp] + a malonyl-[acp]  (intracellular)
   Genes: MetaCyc_GI71_106_MONOMER

80. MNXR63795_i, EC 2.3.1.41
   H(+) + a decanoyl-[acp] + malonyl-CoA <-> CoA + CO(2) + a 3-oxo-dodecanoyl-[acp]  (intracellular)
   Genes: MetaCyc_GI71_106_MONOMER

81. MNXR23874_i, EC 1.1.1.100
   H(+) + NADPH + a 3-oxo-dodecanoyl-[acp] <-> a (R)-3-hydroxydodecanoyl-[acp] + NADP(+)  (intracellular)

82. MNXR23875_i, EC 4.2.1.59
   H2O + a trans dodec-2-enoyl-[acp] <-> a (R)-3-hydroxydodecanoyl-[acp]  (intracellular)

83. MNXR64025_i, EC 1.1.1.100
   H(+) + a cis,cis-delta17,35-3-oxo-C54:2-[acp] + NADPH <-> a cis,cis-delta17,35-3-hydroxyC54:2-[acp] + NADP(+)  (intracellular)
   Genes: MetaCyc_GI71_791_MONOMER

84. MNXR64058_i, EC 1.1.1.100
   H(+) + a cis,cis-delta5,17-3-oxo-C36:2-[acp] + NADPH <-> a cis,cis-delta5,17-3-hydroxyC36:2[acp] + NADP(+)  (intracellular)
   Genes: MetaCyc_GI71_791_MONOMER

85. MNXR24132_i, EC 1.3.1.10
   H(+) + a trans-Δ3-cis-Δ5-dodecenoyl-[acp] + NADPH <-> a cis-Δ5-dodecenoyl-[acp] + NADP(+)  (intracellular)

86. MNXR37315_i, EC 2.3.1.41
   a 3-oxo-cis-Δ7-tetradecenoyl-[acp] + CO(2) + holo-[acyl-carrier protein] <-> a cis-Δ5-dodecenoyl-[acp] + a malonyl-[acp]  (intracellular)
   Genes: MetaCyc_GI71_106_MONOMER

87. MNXR64018_i, EC 2.3.1.41
   a cis-delta19-C38:1-[acp] + a malonyl-[acp] <-> a cis-delta21-3-oxo-C40:1-[acp] + CO(2) + holo-[acyl-carrier protein]  (intracellular)
   Genes: MetaCyc_GI71_106_MONOMER

88. RXN3O-1803
   a palmitoyl-[acp] + a malonyl-[acp] <-> a 3-oxo-stearoyl-[acp] + CO(2) + holo-[acyl-carrier protein]  (intracellular)
   Genes: MetaCyc_GI71_106_MONOMER

89. MNXR63788_i, EC 2.3.1.41
   H(+) + a palmitoyl-[acp] + malonyl-CoA <-> a 3-oxo-stearoyl-[acp] + CoA + CO(2)  (intracellular)
   Genes: MetaCyc_GI71_106_MONOMER

90. pyruvate:NAD+ 2-oxidoreductase (CoA-acetylating), EC 1.2.1.-, 1.2.1.51, 1.2.4.1, 1.8.1.4, 2.3.1.12
   CoA + pyruvate + NAD(+) <-> NADH(2-) + CO(2) + acetyl-CoA(4-)  (intracellular)
   Genes: UCYN_01790 or UCYN_04240 or UCYN_06700 or UCYN_07650

91. Acetyl-CoA:carbon-dioxide ligase (ADP-forming), EC 6.4.1.2
   acetyl-CoA(4-) + Carboxybiotin-carboxyl-carrier protein <-> malonyl-CoA(5-) + Holo-[carboxylase]  (intracellular)
   Genes: UCYN_00360 or UCYN_04680 or UCYN_06590 or UCYN_08530

92. biotin-carboxyl-carrier-protein:carbon-dioxide ligase (ADP-forming), EC 6.3.4.14
   ATP + bicarbonate + Holo-[carboxylase] <-> Carboxybiotin-carboxyl-carrier protein + ADP + phosphate  (intracellular)
   Genes: UCYN_04680 or UCYN_00360 or UCYN_06590 or UCYN_08530

93. MNXR63000_i
   H(+) + CoA + H2O + N-acetylglutaminylglutamine <-> acetyl-CoA(4-) + 2 L-glutamine zwitterion  (intracellular)

94. MNXR61851_i, EC 2.3.1.9
   CoA + acetoacetyl-CoA <-> 2 acetyl-CoA(4-)  (intracellular)

95. MNXR24111_i, EC 2.3.1.12
   CoA + a [pyruvate dehydrogenase E2 protein] N6-S-acetyldihydrolipoyl-L-lysine <-> a [pyruvate dehydrogenase E2 protein] N6-dihydrolipoyl-L-lysine + acetyl-CoA(4-)  (intracellular)

96. MNXR24110_i, EC 1.8.1.4
   H(+) + NADH(2-) + a [pyruvate dehydrogenase E2 protein] N6-lipoyl-L-lysine <-> a [pyruvate dehydrogenase E2 protein] N6-dihydrolipoyl-L-lysine + NAD(+)  (intracellular)

97. 2-Propyn-1-al:NAD+ oxidoreductase, EC 1.2.1.3
   H2O + prop-2-ynal + NAD(+) <-> 2 H(+) + NADH(2-) + propynoate  (intracellular)
   Genes: UCYN_10920

98. 2-Oxoglutarate dehydrogenase complex, EC 1.2.1.52, 1.2.4.2, 1.8.1.4, 2.3.1.61
   CoA + 2-oxoglutarate + NAD(+) <-> NADH(2-) + CO(2) + succinyl-CoA(5-)  (intracellular)
   Genes: UCYN_04240

99. 2-oxoglutarate:[dihydrolipoyllysine-residue succinyltransferase]-lipoyllysine 2-oxidoreductase (decarboxylating, acceptor-succinylating), EC 1.2.4.2
   2 H(+) + 2-oxoglutarate + Enzyme N6-(lipoyl)lysine <-> CO(2) + [Dihydrolipoyllysine-residue succinyltransferase] S-succinyldihydrolipoyllysine  (intracellular)
   Genes: UCYN_04240

100. MNXR63708_i, EC 2.5.1.74
   H(+) + all-trans-Heptaprenyl diphosphate + 1,4-dihydroxy-2-naphthoate <-> diphosphate(3-) + CO(2) + demethylmenaquinol-7  (intracellular)
   Genes: MetaCyc_GI71_503_MONOMER

101. MNXR62488_i, EC 2.1.1.163
   H(+) + menaquinol-7 + S-adenosyl-L-homocysteine <-> S-adenosyl-L-methionine + demethylmenaquinol-7  (intracellular)
   Genes: MetaCyc_GI71_8_MONOMER

102. MNXR6043_i, EC 2.1.1.107
   S-adenosyl-L-homocysteine + precorrin-2(7-) <-> S-adenosyl-L-methionine + precorrin-1(8-)  (intracellular)
   Genes: MetaCyc_GI71_940_MONOMER or MetaCyc_GI71_173_MONOMER

103. S-adenosyl-L-methionine:uroporphyrinogen-III C-methyltransferase, EC 2.1.1.107
   H(+) + S-adenosyl-L-homocysteine + precorrin-1(8-) <-> S-adenosyl-L-methionine + uroporphyrinogen III(8-)  (intracellular)
   Genes: MetaCyc_GI71_940_MONOMER or MetaCyc_GI71_173_MONOMER

104. MNXR5286_i, EC 2.1.1.107
   H(+) + 2 S-adenosyl-L-homocysteine + precorrin-2(7-) <-> 2 S-adenosyl-L-methionine + uroporphyrinogen III(8-)  (intracellular)
   Genes: MetaCyc_GI71_940_MONOMER or MetaCyc_GI71_173_MONOMER

105. MNXR24277_i
   S-adenosyl-L-homocysteine + a methylated ribosomal protein L11 <-> S-adenosyl-L-methionine + a non-methylated ribosomal protein L11  (intracellular)
   Genes: MetaCyc_GI71_1236_MONOMER

106. RXN-13826
   precorrin-7: C44H52N4O14 + S-adenosyl-L-methionine <-> precorrin-8X(7-) + S-adenosyl-L-homocysteine + 2 H(+)  (intracellular)
   Genes: MetaCyc_GI71_745_MONOMER

107. RXN-13824
   precorrin-6B + S-adenosyl-L-methionine <-> precorrin-7: C44H52N4O14 + S-adenosyl-L-homocysteine + CO(2) + 3 H(+)  (intracellular)
   Genes: MetaCyc_GI71_745_MONOMER

108. MNXR49860_i, EC 2.8.1.-
   H(+) + S-adenosyl-L-homocysteine + 5'-deoxyadenosine + L-methionine zwitterion + an unsulfurated sulfur acceptor + 2-methylthio-N-6-isopentyl adenosine-37 tRNA <-> 2 S-adenosyl-L-methionine + N-6-isopentyl adenosine-37 tRNA + S-sulfanyl-[acceptor]  (intracellular)
   Genes: MetaCyc_GI71_1032_MONOMER

109. MNXR49040_i, EC 2.8.1.6
   H(+) + biotin + 2 5'-deoxyadenosine + 2 L-methionine zwitterion + an unsulfurated sulfur acceptor <-> dethiobiotin(1-) + 2 S-adenosyl-L-methionine + S-sulfanyl-[acceptor]  (intracellular)

110. MNXR49618_i
   an L-cysteine desulfurase + S-sulfanyl-[acceptor] <-> an [L-cysteine desulfurase]-S-sulfanyl-L-cysteine + a sulfur acceptor  (intracellular)
   Genes: MetaCyc_GI71_474_MONOMER or MetaCyc_GI71_713_MONOMER or MetaCyc_GI71_592_MONOMER

111. MNXR24160_i, EC 2.8.1.7
   L-cysteine zwitterion + an L-cysteine desulfurase <-> L-alanine zwitterion + an [L-cysteine desulfurase]-S-sulfanyl-L-cysteine  (intracellular)
   Genes: MetaCyc_GI71_474_MONOMER or MetaCyc_GI71_713_MONOMER or MetaCyc_GI71_592_MONOMER

112. MNXR22178_i, EC 2.8.1.11
   a carboxy-adenylated small subunit of molybdopterin synthase + an [L-cysteine desulfurase]-S-sulfanyl-L-cysteine <-> a thiocarboxylated small subunit of molybdopterin synthase + AMP + an L-cysteine desulfurase  (intracellular)

113. MNXR63500_i, EC 2.8.1.12
   2 a small subunit of molybdopterin synthase + molybdopterin(3-) <-> 2 a thiocarboxylated small subunit of molybdopterin synthase + precursor Z + H2O  (intracellular)
   Genes: MetaCyc_GI71_1077_MONOMER

114. MNXR9544_i, EC 4.1.99.18
   diphosphate(3-) + precursor Z <-> GTP  (intracellular)

115. MNXR22265_i
   AMP + an L-cysteine desulfurase + a thiocarboxy-adenylated-[ThiS-Protein] <-> an [L-cysteine desulfurase]-S-sulfanyl-L-cysteine + a carboxy-adenylated-[ThiS sulfur-carrier protein]  (intracellular)

116. MNXR24016_i
   a ThiI sulfur-carrier protein + AMP + a thiocarboxy-adenylated-[ThiS-Protein] <-> a [ThiI sulfur-carrier protein]-S-sulfanylcysteine + a carboxy-adenylated-[ThiS sulfur-carrier protein]  (intracellular)

117. MNXR49832_i, EC 2.8.1.7
   L-cysteine zwitterion + a [ThiI sulfur-carrier protein]-L-cysteine <-> a [ThiI sulfur-carrier protein]-S-sulfanylcysteine + L-alanine zwitterion  (intracellular)
   Genes: MetaCyc_GI71_474_MONOMER or MetaCyc_GI71_713_MONOMER or MetaCyc_GI71_592_MONOMER

118. MNXR62633_i, EC 2.8.1.7
   H(+) + L-cysteine zwitterion + a sulfur acceptor <-> L-alanine zwitterion + S-sulfanyl-[acceptor]  (intracellular)
   Genes: MetaCyc_GI71_474_MONOMER or MetaCyc_GI71_713_MONOMER or MetaCyc_GI71_592_MONOMER

119. MNXR24017_i, EC 2.7.7.73
   diphosphate(3-) + a carboxy-adenylated-[ThiS sulfur-carrier protein] <-> a ThiS sulfur-carrier protein + ATP  (intracellular)

120. MNXR24802_i, EC 2.8.1.10
   2-iminoacetate + 1-deoxy-D-xylulose 5-phosphate(2-) + a thiocarboxy-adenylated-[ThiS-Protein] <-> a ThiS sulfur-carrier protein + 2 H2O + (R,Z)- 2-(2-carboxy-4-methylthiazol-5(2H)-ylidene)ethyl phosphate  (intracellular)

121. MNXR62641_i, EC 2.5.1.3
   2 H(+) + 2-Methyl-4-amino-5-hydroxymethylpyrimidine diphosphate + (R,Z)- 2-(2-carboxy-4-methylthiazol-5(2H)-ylidene)ethyl phosphate <-> diphosphate(3-) + CO(2) + thiamine(1+) monophosphate(2-)  (intracellular)
   Genes: MetaCyc_GI71_199_MONOMER

122. MNXR62231_i
   2-Hydroxymuconate semialdehyde + CO(2) <-> H(+) + H(+) + 2-hydroxy-5-carboxymuconate-6-semialdehyde  (intracellular)

123. MNXR21085_i
   H(+) + 2-hydroxy-5-carboxymuconate-6-semialdehyde <-> 3,4-dihydroxybenzoate + dioxygen  (intracellular)

124. MNXR22215_i
   2 Fe(2+) + 2 dioxygen <-> 2 Fe(3+) + 2 superoxide  (intracellular)

125. MNXR62621_i
   H(+) + Fe(2+) + hydrogen peroxide <-> Fe(3+) + H2O + hydroxyl  (intracellular)

126. MNXR62372_i
   H(+) + 8-oxo-dGTP <-> dGTP(3-) + hydroxyl  (intracellular)

127. MNXR62371_i
   H(+) + 8-oxo-GTP <-> GTP + hydroxyl  (intracellular)

128. MNXR24366_i
   H2O + dGTP(3-) + an oxidized flavodoxin <-> a reduced flavodoxin + GTP  (intracellular)

129. MNXR24365_i
   H2O + dATP + an oxidized flavodoxin <-> ATP + a reduced flavodoxin  (intracellular)

130. MNXR24363_i
   H2O + dCTP(3-) + an oxidized flavodoxin <-> a reduced flavodoxin + CTP(3-)  (intracellular)

131. MNXR24364_i
   H2O + an oxidized flavodoxin + dUTP(3-) <-> UTP (3-) + a reduced flavodoxin  (intracellular)

132. MNXR61939_i, EC 2.7.1.108
   H(+) + H(+) + a dolichyl phosphate + CDP <-> CTP(3-) + a dolichol  (intracellular)
   Genes: MetaCyc_GI71_433_MONOMER

133. MNXR24844_i, EC 2.7.7.72
   ATP + a tRNA precursor + 2 CTP(3-) <-> 3 diphosphate(3-) + a tRNA containing a 3' CCA end  (intracellular)
   Genes: MetaCyc_GI71_647_MONOMER or MetaCyc_GI71_706_MONOMER

134. Deoxynucleoside triphosphate:DNA deoxynucleotidyltransferase, EC 2.7.7.31, 2.7.7.49, 2.7.7.7
   2'-deoxyribonucleoside triphosphate + DNA <-> diphosphate(3-) + DNA  (intracellular)
   Genes: MetaCyc_GI71_121_MONOMER or MetaCyc_GI71_213_MONOMER or MetaCyc_GI71_254_MONOMER or MetaCyc_GI71_361_MONOMER or MetaCyc_GI71_421_MONOMER

135. MNXR36914_i, EC 3.2.2.23
   DNA + 2,6-diamino-5-formamido-4-hydroxypyrimidine <-> a DNA containing ring-opened 7-methylguanine + H2O  (intracellular)
   Genes: MetaCyc_GI71_283_MONOMER

136. MNXR61938_i, EC 6.5.1.2
   DNA + NAD(+) + (deoxynucleotides)(m) <-> AMP + beta-nicotinamide D-ribonucleotide + (deoxynucleotides)(m)  (intracellular)
   Genes: MetaCyc_GI71_875_MONOMER

137. MNXR62640_i, EC 2.5.1.3
   2 H(+) + 2-Methyl-4-amino-5-hydroxymethylpyrimidine diphosphate + 2-(2-carboxy-4-methylthiazol-5-yl)ethyl phosphate <-> diphosphate(3-) + CO(2) + thiamine(1+) monophosphate(2-)  (intracellular)
   Genes: MetaCyc_GI71_199_MONOMER

138. MNXR63219_i
   H(+) + a 2(R)-hydroperoxy fatty acid <-> CO(2) + H2O + fatty aldehyde  (intracellular)

139. MNXR64144_i, EC 1.2.1.-
   H2O + fatty aldehyde + NAD(+) <-> 2 H(+) + NADH(2-) + a 2,3,4-saturated fatty acid  (intracellular)
   Genes: MetaCyc_GI71_1060_MONOMER

140. MNXR61858_i, EC 6.2.1.3
   diphosphate(3-) + AMP + a 2,3,4-saturated fatty acyl CoA <-> CoA + ATP + a 2,3,4-saturated fatty acid  (intracellular)
   Genes: MetaCyc_GI71_1216_MONOMER

141. MNXR23378_i, EC 1.8.1.4
   H(+) + NADH(2-) + a [glycine-cleavage complex H protein] N6-lipoyl-L-lysine <-> a [glycine-cleavage complex H protein] N6-dihydrolipoyl-L-lysine + NAD(+)  (intracellular)
   Genes: MetaCyc_GI71_406_MONOMER

142. MNXR20390_i, EC 2.1.2.10
   a [glycine-cleavage complex H protein] N6-aminomethyldihydrolipoyl-L-lysine + (6S)-5,6,7,8-tetrahydrofolate <-> a [glycine-cleavage complex H protein] N6-dihydrolipoyl-L-lysine + NH4(+) + (6R)-5,10-methylenetetrahydrofolate  (intracellular)
   Genes: MetaCyc_GI71_1129_MONOMER

143. R07641, EC 6.3.4.16, 6.3.5.5
   2 H(+) + carbamoyl phosphate(2-) + 2 ADP + phosphate <-> NH4(+) + 2 ATP + bicarbonate  (intracellular)
   Genes: MetaCyc_GI71_498_MONOMER or MetaCyc_GI71_179_MONOMER

144. MNXR61852_i, EC 6.4.1.2
   H(+) + ADP + phosphate + malonyl-CoA <-> acetyl-CoA(4-) + ATP + bicarbonate  (intracellular)
   Genes: MetaCyc_GI71_828_MONOMER or MetaCyc_GI71_638_MONOMER

145. MNXR20175_i, EC 6.3.4.14
   H(+) + a carboxylated-biotinylated [BCCP dimer] + ADP + phosphate <-> ATP + bicarbonate + a biotinylated [BCCP dimer]  (intracellular)
   Genes: MetaCyc_GI71_448_MONOMER

146. MNXR22800_i
   2 a biotinylated [BCCP monomer] <-> a biotinylated [BCCP dimer]  (intracellular)

147. MNXR63875_i, EC 6.4.1.2
   a biotinylated [BCCP dimer] + malonyl-CoA <-> a carboxylated-biotinylated [BCCP dimer] + acetyl-CoA(4-)  (intracellular)
   Genes: MetaCyc_GI71_638_MONOMER

148. MNXR19386_i, EC 2.3.1.180
   CoA + CO(2) + an acetoacetyl-[acp] <-> acetyl-CoA(4-) + a malonyl-[acp]  (intracellular)
   Genes: MetaCyc_GI71_1139_MONOMER

149. MNXR37880_i, EC 2.3.1.41
   CO(2) + a 3-oxo-hexanoyl-[acp] + holo-[acyl-carrier protein] <-> a butyryl-[acp] + a malonyl-[acp]  (intracellular)
   Genes: MetaCyc_GI71_106_MONOMER

150. MNXR63792_i, EC 2.3.1.41
   H(+) + a butyryl-[acp] + malonyl-CoA <-> CoA + CO(2) + a 3-oxo-hexanoyl-[acp]  (intracellular)
   Genes: MetaCyc_GI71_106_MONOMER

151. MNXR23864_i, EC 1.1.1.100
   H(+) + NADPH + a 3-oxo-hexanoyl-[acp] <-> an (R)-3-hydroxyhexanoyl-[acp] + NADP(+)  (intracellular)
   Genes: MetaCyc_GI71_791_MONOMER

152. MNXR23865_i, EC 4.2.1.59
   H2O + a trans hex-2-enoyl-[acp] <-> an (R)-3-hydroxyhexanoyl-[acp]  (intracellular)

153. MNXR64075_i, EC 1.1.1.100
   H(+) + a cis,cis-delta11,23-3-oxo-C42:2-[acp] + NADPH <-> a cis,cis-delta11,23-3-hydroxyC42:2-[acp] + NADP(+)  (intracellular)
   Genes: MetaCyc_GI71_791_MONOMER

154. MNXR63718_i
   2 H(+) + 2 NADP(+) + 4 e(-) <-> 2 NADPH  (intracellular)
   Genes: MetaCyc_GI71_689_MONOMER or MetaCyc_GI71_690_MONOMER

155. MNXR36761_i, EC 1.14.13.-
   H2O + NADP(+) + 6-methoxy-2-octaprenylhydroquinone <-> H(+) + 2-methoxy-6-(all-trans-octaprenyl)phenol + dioxygen + NADPH  (intracellular)
   Genes: MetaCyc_GI71_664_MONOMER

156. MNXR63351_i
   2 H(+) + H2O + dioxygen + 4-Imidazolone-5-propanoate <-> NH4(+) + formate + 4-oxoglutaramate  (intracellular)

157. MNXR22864_i
   H2O + formyl-isoglutamine <-> formate + L-isoglutamine  (intracellular)

158. Formyl-L-methionyl peptide amidohydrolase, EC 3.5.1.88
   H2O + formyl-L-methionyl peptide <-> H(+) + formate + methionyl peptide  (intracellular)
   Genes: MetaCyc_GI71_670_MONOMER

159. GTP 7,8-8,9-dihydrolase, EC 3.5.4.16
   H2O + GTP <-> H(+) + formate + 7,8-dihydroneopterin 3'-triphosphate(4-)  (intracellular)
   Genes: MetaCyc_GI71_636_MONOMER

160. MNXR24226_i
   H(+) + NH4(+) <-> NH4(+)  (intracellular)

161. MNXR37222_i, EC 2.5.1.61
   4 H(+) + H2O + 4 porphobilinogen(1-) <-> 4 H(+) + 4 NH4(+) + hydroxymethylbilane  (intracellular)
   Genes: MetaCyc_GI71_947_MONOMER

162. MNXR32575_i, EC 4.2.1.75
   H2O + uroporphyrinogen III(8-) <-> hydroxymethylbilane  (intracellular)
   Genes: MetaCyc_GI71_940_MONOMER

163. D-Amino-acid:oxygen oxidoreductase (deaminating), EC 1.4.3.2, 1.4.3.3
   H2O + dioxygen + a D-amino acid <-> NH4(+) + hydrogen peroxide + a 2-oxocarboxylate  (intracellular)
   Genes: MetaCyc_GI71_1115_MONOMER